Organism: Equus asinus. Proteins placed by automatic annotation (unreviewed entries).

Member: diacylglycerol kinase (ATP) (EC 2.7.1.107). Genes: DGKH (A0A8C4MF26), DGKD (A0A8C4MYA4)
  a 1,2-diacyl-sn-glycerol + ATP = a 1,2-diacyl-sn-glycero-3-phosphate + ADP + H(+) [RHEA:10272]
  1,2-di-(9Z-octadecenoyl)-sn-glycerol + ATP = 1,2-di-(9Z-octadecenoyl)-sn-glycero-3-phosphate + ADP + H(+) [RHEA:40327]
Member: diacylglycerol kinase (ATP) (EC 2.7.1.107). Genes: DGKI (A0A8C4M5T2)
  a 1,2-diacyl-sn-glycerol + ATP = a 1,2-diacyl-sn-glycero-3-phosphate + ADP + H(+) [RHEA:10272]
  1,2-di-(9Z-octadecenoyl)-sn-glycerol + ATP = 1,2-di-(9Z-octadecenoyl)-sn-glycero-3-phosphate + ADP + H(+) [RHEA:40327]
  1-octadecanoyl-2-(5Z,8Z,11Z,14Z-eicosatetraenoyl)-sn-glycerol + ATP = 1-octadecanoyl-2-(5Z,8Z,11Z,14Z-eicosatetraenoyl)-sn-glycero-3-phosphate + ADP + H(+) [RHEA:40323]
Member: diacylglycerol kinase (ATP) (EC 2.7.1.107). Genes: DGKI (A0A8C4PPB8)
  a 1,2-diacyl-sn-glycerol + ATP = a 1,2-diacyl-sn-glycero-3-phosphate + ADP + H(+) [RHEA:10272]
  1,2-di-(9Z-octadecenoyl)-sn-glycerol + ATP = 1,2-di-(9Z-octadecenoyl)-sn-glycero-3-phosphate + ADP + H(+) [RHEA:40327]
  1-octadecanoyl-2-(5Z,8Z,11Z,14Z-eicosatetraenoyl)-sn-glycerol + ATP = 1-octadecanoyl-2-(5Z,8Z,11Z,14Z-eicosatetraenoyl)-sn-glycero-3-phosphate + ADP + H(+) [RHEA:40323]
  1-octadecanoyl-2-(9Z,12Z)-octadecadienoyl-sn-glycerol + ATP = 1-octadecanoyl-2-(9Z,12Z-octadecadienoyl)-sn-glycero-3-phosphate + ADP + H(+) [RHEA:40339]
Member: diacylglycerol kinase (ATP) (EC 2.7.1.107); alkylglycerol kinase (EC 2.7.1.93). Genes: DGKZ (A0A8C4M680)
  a 1,2-diacyl-sn-glycerol + ATP = a 1,2-diacyl-sn-glycero-3-phosphate + ADP + H(+) [RHEA:10272]
  1,2-di-(9Z-octadecenoyl)-sn-glycerol + ATP = 1,2-di-(9Z-octadecenoyl)-sn-glycero-3-phosphate + ADP + H(+) [RHEA:40327]
  1-octadecanoyl-2-(5Z,8Z,11Z,14Z-eicosatetraenoyl)-sn-glycerol + ATP = 1-octadecanoyl-2-(5Z,8Z,11Z,14Z-eicosatetraenoyl)-sn-glycero-3-phosphate + ADP + H(+) [RHEA:40323]
  1,2-didecanoyl-sn-glycerol + ATP = 1,2-didecanoyl-sn-glycero-3-phosphate + ADP + H(+) [RHEA:43428]
  a 1-O-alkyl-sn-glycerol + ATP = a 1-O-alkyl-sn-glycero-3-phosphate + ADP + H(+) [RHEA:16937]
  1-O-hexadecyl-2-acetyl-sn-glycerol + ATP = 1-O-hexadecyl-2-acetyl-sn-glycero-3-phosphate + ADP + H(+) [RHEA:41676]
  1-O-alkyl-2-acyl-sn-glycerol + ATP = 1-O-alkyl-2-acyl-sn-glycero-3-phosphate + ADP + H(+) [RHEA:44072]
  1-O-hexadecyl-sn-glycerol + ATP = 1-O-hexadecyl-sn-glycero-3-phosphate + ADP + H(+) [RHEA:41672]
  1-O-hexadecyl-2-(5Z,8Z,11Z,14Z-eicosatetraenoyl)-sn-glycerol + ATP = 1-O-hexadecyl-2-(5Z,8Z,11Z,14Z-eicosatetraenoyl)-sn-glycero-3-phosphate + ADP + H(+) [RHEA:40403]
  1-hexadecanoyl-2-(9Z-octadecenoyl)-sn-glycerol + ATP = 1-hexadecanoyl-2-(9Z-octadecenoyl)-sn-glycero-3-phosphate + ADP + H(+) [RHEA:43416]
  1-O-hexadecyl-2-(9Z-octadecenoyl)-sn-glycerol + ATP = 1-O-hexadecyl-2-(9Z-octadecenoyl)-sn-glycero-3-phosphate + ADP + H(+) [RHEA:40407]
  1-eicosanoyl-2-(5Z,8Z,11Z,14Z)-eicosatetraenoyl-sn-glycerol + ATP = 1-eicosanoyl-2-(5Z,8Z,11Z,14Z)-eicosatetraenoyl-sn-glycero-3-phosphate + ADP + H(+) [RHEA:40331]
  1-hexadecanoyl-2-(5Z,8Z,11Z,14Z-eicosatetraenoyl)-sn-glycerol + ATP = 1-hexadecanoyl-2-(5Z,8Z,11Z,14Z-eicosatetraenoyl)-sn-glycero-3-phosphate + ADP + H(+) [RHEA:40335]
  1,2-di-(5Z,8Z,11Z,14Z)-eicosatetraenoyl-sn-glycerol + ATP = 1,2-di-(5Z,8Z,11Z,14Z)-eicosatetraenoyl-sn-glycero-3-phosphate + ADP + H(+) [RHEA:40351]
  1-octadecanoyl-2-(4Z,7Z,10Z,13Z,16Z,19Z-docosahexaenoyl)-sn-glycerol + ATP = 1-octadecanoyl-2-(4Z,7Z,10Z,13Z,16Z,19Z-docosahexaenoyl)-sn-glycero-3-phosphate + ADP + H(+) [RHEA:40359]
  1,2-ditetradecanoyl-sn-glycerol + ATP = 1,2-ditetradecanoyl-sn-glycero-3-phosphate + ADP + H(+) [RHEA:43444]
  1-octadecanoyl-2-(9Z-octadecenoyl)-sn-glycerol + ATP = 1-octadecanoyl-2-(9Z-octadecenoyl)-sn-glycero-3-phosphate + ADP + H(+) [RHEA:43424]
  1-(9Z-octadecenoyl)-2-hexadecanoyl-sn-glycerol + ATP = 1-(9Z)-octadecenoyl-2-hexadecanoyl-sn-glycero-3-phosphate + ADP + H(+) [RHEA:43420]
Member: diacylglycerol kinase (ATP) (EC 2.7.1.107); alkylglycerol kinase (EC 2.7.1.93). Genes: DGKZ (A0A8C4M5I0)
  a 1,2-diacyl-sn-glycerol + ATP = a 1,2-diacyl-sn-glycero-3-phosphate + ADP + H(+) [RHEA:10272]
  1,2-di-(9Z-octadecenoyl)-sn-glycerol + ATP = 1,2-di-(9Z-octadecenoyl)-sn-glycero-3-phosphate + ADP + H(+) [RHEA:40327]
  1-octadecanoyl-2-(5Z,8Z,11Z,14Z-eicosatetraenoyl)-sn-glycerol + ATP = 1-octadecanoyl-2-(5Z,8Z,11Z,14Z-eicosatetraenoyl)-sn-glycero-3-phosphate + ADP + H(+) [RHEA:40323]
  1,2-didecanoyl-sn-glycerol + ATP = 1,2-didecanoyl-sn-glycero-3-phosphate + ADP + H(+) [RHEA:43428]
  a 1-O-alkyl-sn-glycerol + ATP = a 1-O-alkyl-sn-glycero-3-phosphate + ADP + H(+) [RHEA:16937]
  1-O-alkyl-2-acyl-sn-glycerol + ATP = 1-O-alkyl-2-acyl-sn-glycero-3-phosphate + ADP + H(+) [RHEA:44072]
  1-O-hexadecyl-2-acetyl-sn-glycerol + ATP = 1-O-hexadecyl-2-acetyl-sn-glycero-3-phosphate + ADP + H(+) [RHEA:41676]
  1-O-hexadecyl-sn-glycerol + ATP = 1-O-hexadecyl-sn-glycero-3-phosphate + ADP + H(+) [RHEA:41672]
  1-O-hexadecyl-2-(5Z,8Z,11Z,14Z-eicosatetraenoyl)-sn-glycerol + ATP = 1-O-hexadecyl-2-(5Z,8Z,11Z,14Z-eicosatetraenoyl)-sn-glycero-3-phosphate + ADP + H(+) [RHEA:40403]
  1-hexadecanoyl-2-(9Z-octadecenoyl)-sn-glycerol + ATP = 1-hexadecanoyl-2-(9Z-octadecenoyl)-sn-glycero-3-phosphate + ADP + H(+) [RHEA:43416]
  1-O-hexadecyl-2-(9Z-octadecenoyl)-sn-glycerol + ATP = 1-O-hexadecyl-2-(9Z-octadecenoyl)-sn-glycero-3-phosphate + ADP + H(+) [RHEA:40407]
  1-hexadecanoyl-2-(5Z,8Z,11Z,14Z-eicosatetraenoyl)-sn-glycerol + ATP = 1-hexadecanoyl-2-(5Z,8Z,11Z,14Z-eicosatetraenoyl)-sn-glycero-3-phosphate + ADP + H(+) [RHEA:40335]
  1-eicosanoyl-2-(5Z,8Z,11Z,14Z)-eicosatetraenoyl-sn-glycerol + ATP = 1-eicosanoyl-2-(5Z,8Z,11Z,14Z)-eicosatetraenoyl-sn-glycero-3-phosphate + ADP + H(+) [RHEA:40331]
  1,2-di-(5Z,8Z,11Z,14Z)-eicosatetraenoyl-sn-glycerol + ATP = 1,2-di-(5Z,8Z,11Z,14Z)-eicosatetraenoyl-sn-glycero-3-phosphate + ADP + H(+) [RHEA:40351]
  1-octadecanoyl-2-(4Z,7Z,10Z,13Z,16Z,19Z-docosahexaenoyl)-sn-glycerol + ATP = 1-octadecanoyl-2-(4Z,7Z,10Z,13Z,16Z,19Z-docosahexaenoyl)-sn-glycero-3-phosphate + ADP + H(+) [RHEA:40359]
  1-octadecanoyl-2-(9Z-octadecenoyl)-sn-glycerol + ATP = 1-octadecanoyl-2-(9Z-octadecenoyl)-sn-glycero-3-phosphate + ADP + H(+) [RHEA:43424]
  1,2-ditetradecanoyl-sn-glycerol + ATP = 1,2-ditetradecanoyl-sn-glycero-3-phosphate + ADP + H(+) [RHEA:43444]
  1-(9Z-octadecenoyl)-2-hexadecanoyl-sn-glycerol + ATP = 1-(9Z)-octadecenoyl-2-hexadecanoyl-sn-glycero-3-phosphate + ADP + H(+) [RHEA:43420]
Member: diacylglycerol kinase (ATP) (EC 2.7.1.107). Genes: DGKG (A0A8C4M332), DGKB (A0A8C4MVU6)
  a 1,2-diacyl-sn-glycerol + ATP = a 1,2-diacyl-sn-glycero-3-phosphate + ADP + H(+) [RHEA:10272]
  1,2-di-(9Z-octadecenoyl)-sn-glycerol + ATP = 1,2-di-(9Z-octadecenoyl)-sn-glycero-3-phosphate + ADP + H(+) [RHEA:40327]
  1-octadecanoyl-2-(5Z,8Z,11Z,14Z-eicosatetraenoyl)-sn-glycerol + ATP = 1-octadecanoyl-2-(5Z,8Z,11Z,14Z-eicosatetraenoyl)-sn-glycero-3-phosphate + ADP + H(+) [RHEA:40323]
  1,2-didecanoyl-sn-glycerol + ATP = 1,2-didecanoyl-sn-glycero-3-phosphate + ADP + H(+) [RHEA:43428]
  1-octadecanoyl-2-(9Z,12Z)-octadecadienoyl-sn-glycerol + ATP = 1-octadecanoyl-2-(9Z,12Z-octadecadienoyl)-sn-glycero-3-phosphate + ADP + H(+) [RHEA:40339]
Member: diacylglycerol kinase (ATP) (EC 2.7.1.107); alkylglycerol kinase (EC 2.7.1.93). Genes: DGKZ (A0A8C4M6J5)
  a 1,2-diacyl-sn-glycerol + ATP = a 1,2-diacyl-sn-glycero-3-phosphate + ADP + H(+) [RHEA:10272]
  1,2-di-(9Z-octadecenoyl)-sn-glycerol + ATP = 1,2-di-(9Z-octadecenoyl)-sn-glycero-3-phosphate + ADP + H(+) [RHEA:40327]
  1-octadecanoyl-2-(5Z,8Z,11Z,14Z-eicosatetraenoyl)-sn-glycerol + ATP = 1-octadecanoyl-2-(5Z,8Z,11Z,14Z-eicosatetraenoyl)-sn-glycero-3-phosphate + ADP + H(+) [RHEA:40323]
  1,2-didecanoyl-sn-glycerol + ATP = 1,2-didecanoyl-sn-glycero-3-phosphate + ADP + H(+) [RHEA:43428]
  1-O-hexadecyl-2-acetyl-sn-glycerol + ATP = 1-O-hexadecyl-2-acetyl-sn-glycero-3-phosphate + ADP + H(+) [RHEA:41676]
  1-O-hexadecyl-sn-glycerol + ATP = 1-O-hexadecyl-sn-glycero-3-phosphate + ADP + H(+) [RHEA:41672]
  a 1-O-alkyl-sn-glycerol + ATP = a 1-O-alkyl-sn-glycero-3-phosphate + ADP + H(+) [RHEA:16937]
  1-O-alkyl-2-acyl-sn-glycerol + ATP = 1-O-alkyl-2-acyl-sn-glycero-3-phosphate + ADP + H(+) [RHEA:44072]
  1-O-hexadecyl-2-(9Z-octadecenoyl)-sn-glycerol + ATP = 1-O-hexadecyl-2-(9Z-octadecenoyl)-sn-glycero-3-phosphate + ADP + H(+) [RHEA:40407]
  1-O-hexadecyl-2-(5Z,8Z,11Z,14Z-eicosatetraenoyl)-sn-glycerol + ATP = 1-O-hexadecyl-2-(5Z,8Z,11Z,14Z-eicosatetraenoyl)-sn-glycero-3-phosphate + ADP + H(+) [RHEA:40403]
  1-hexadecanoyl-2-(9Z-octadecenoyl)-sn-glycerol + ATP = 1-hexadecanoyl-2-(9Z-octadecenoyl)-sn-glycero-3-phosphate + ADP + H(+) [RHEA:43416]
  1-eicosanoyl-2-(5Z,8Z,11Z,14Z)-eicosatetraenoyl-sn-glycerol + ATP = 1-eicosanoyl-2-(5Z,8Z,11Z,14Z)-eicosatetraenoyl-sn-glycero-3-phosphate + ADP + H(+) [RHEA:40331]
  1,2-di-(5Z,8Z,11Z,14Z)-eicosatetraenoyl-sn-glycerol + ATP = 1,2-di-(5Z,8Z,11Z,14Z)-eicosatetraenoyl-sn-glycero-3-phosphate + ADP + H(+) [RHEA:40351]
  1-hexadecanoyl-2-(5Z,8Z,11Z,14Z-eicosatetraenoyl)-sn-glycerol + ATP = 1-hexadecanoyl-2-(5Z,8Z,11Z,14Z-eicosatetraenoyl)-sn-glycero-3-phosphate + ADP + H(+) [RHEA:40335]
  1-(9Z-octadecenoyl)-2-hexadecanoyl-sn-glycerol + ATP = 1-(9Z)-octadecenoyl-2-hexadecanoyl-sn-glycero-3-phosphate + ADP + H(+) [RHEA:43420]
  1-octadecanoyl-2-(9Z-octadecenoyl)-sn-glycerol + ATP = 1-octadecanoyl-2-(9Z-octadecenoyl)-sn-glycero-3-phosphate + ADP + H(+) [RHEA:43424]
  1,2-ditetradecanoyl-sn-glycerol + ATP = 1,2-ditetradecanoyl-sn-glycero-3-phosphate + ADP + H(+) [RHEA:43444]
  1-octadecanoyl-2-(4Z,7Z,10Z,13Z,16Z,19Z-docosahexaenoyl)-sn-glycerol + ATP = 1-octadecanoyl-2-(4Z,7Z,10Z,13Z,16Z,19Z-docosahexaenoyl)-sn-glycero-3-phosphate + ADP + H(+) [RHEA:40359]
Member: diacylglycerol kinase (ATP) (EC 2.7.1.107); alkylglycerol kinase (EC 2.7.1.93). Genes: DGKA (A0A8C4L4R1)
  a 1,2-diacyl-sn-glycerol + ATP = a 1,2-diacyl-sn-glycero-3-phosphate + ADP + H(+) [RHEA:10272]
  1,2-di-(9Z-octadecenoyl)-sn-glycerol + ATP = 1,2-di-(9Z-octadecenoyl)-sn-glycero-3-phosphate + ADP + H(+) [RHEA:40327]
  1-octadecanoyl-2-(5Z,8Z,11Z,14Z-eicosatetraenoyl)-sn-glycerol + ATP = 1-octadecanoyl-2-(5Z,8Z,11Z,14Z-eicosatetraenoyl)-sn-glycero-3-phosphate + ADP + H(+) [RHEA:40323]
  1,2-didecanoyl-sn-glycerol + ATP = 1,2-didecanoyl-sn-glycero-3-phosphate + ADP + H(+) [RHEA:43428]
  1-O-hexadecyl-2-acetyl-sn-glycerol + ATP = 1-O-hexadecyl-2-acetyl-sn-glycero-3-phosphate + ADP + H(+) [RHEA:41676]
  1-O-hexadecyl-sn-glycerol + ATP = 1-O-hexadecyl-sn-glycero-3-phosphate + ADP + H(+) [RHEA:41672]
  1-O-alkyl-2-acyl-sn-glycerol + ATP = 1-O-alkyl-2-acyl-sn-glycero-3-phosphate + ADP + H(+) [RHEA:44072]
  a 1-O-alkyl-sn-glycerol + ATP = a 1-O-alkyl-sn-glycero-3-phosphate + ADP + H(+) [RHEA:16937]
  1-O-hexadecyl-2-(9Z-octadecenoyl)-sn-glycerol + ATP = 1-O-hexadecyl-2-(9Z-octadecenoyl)-sn-glycero-3-phosphate + ADP + H(+) [RHEA:40407]
  1-O-hexadecyl-2-(5Z,8Z,11Z,14Z-eicosatetraenoyl)-sn-glycerol + ATP = 1-O-hexadecyl-2-(5Z,8Z,11Z,14Z-eicosatetraenoyl)-sn-glycero-3-phosphate + ADP + H(+) [RHEA:40403]
  1-hexadecanoyl-2-(9Z-octadecenoyl)-sn-glycerol + ATP = 1-hexadecanoyl-2-(9Z-octadecenoyl)-sn-glycero-3-phosphate + ADP + H(+) [RHEA:43416]
  2-(9Z-octadecenoyl)-glycerol + ATP = 2-(9Z-octadecenoyl)-sn-glycero-3-phosphate + ADP + H(+) [RHEA:63328]
  1,2-dihexadecanoyl-sn-glycerol + ATP = 1,2-dihexadecanoyl-sn-glycero-3-phosphate + ADP + H(+) [RHEA:63324]
Member: diacylglycerol kinase (ATP) (EC 2.7.1.107); alkylglycerol kinase (EC 2.7.1.93). Genes: DGKZ (A0A8C4M534)
  a 1,2-diacyl-sn-glycerol + ATP = a 1,2-diacyl-sn-glycero-3-phosphate + ADP + H(+) [RHEA:10272]
  1,2-di-(9Z-octadecenoyl)-sn-glycerol + ATP = 1,2-di-(9Z-octadecenoyl)-sn-glycero-3-phosphate + ADP + H(+) [RHEA:40327]
  1-octadecanoyl-2-(5Z,8Z,11Z,14Z-eicosatetraenoyl)-sn-glycerol + ATP = 1-octadecanoyl-2-(5Z,8Z,11Z,14Z-eicosatetraenoyl)-sn-glycero-3-phosphate + ADP + H(+) [RHEA:40323]
  1,2-didecanoyl-sn-glycerol + ATP = 1,2-didecanoyl-sn-glycero-3-phosphate + ADP + H(+) [RHEA:43428]
  1-O-alkyl-2-acyl-sn-glycerol + ATP = 1-O-alkyl-2-acyl-sn-glycero-3-phosphate + ADP + H(+) [RHEA:44072]
  a 1-O-alkyl-sn-glycerol + ATP = a 1-O-alkyl-sn-glycero-3-phosphate + ADP + H(+) [RHEA:16937]
  1-O-hexadecyl-2-acetyl-sn-glycerol + ATP = 1-O-hexadecyl-2-acetyl-sn-glycero-3-phosphate + ADP + H(+) [RHEA:41676]
  1-O-hexadecyl-sn-glycerol + ATP = 1-O-hexadecyl-sn-glycero-3-phosphate + ADP + H(+) [RHEA:41672]
  1-O-hexadecyl-2-(5Z,8Z,11Z,14Z-eicosatetraenoyl)-sn-glycerol + ATP = 1-O-hexadecyl-2-(5Z,8Z,11Z,14Z-eicosatetraenoyl)-sn-glycero-3-phosphate + ADP + H(+) [RHEA:40403]
  1-hexadecanoyl-2-(9Z-octadecenoyl)-sn-glycerol + ATP = 1-hexadecanoyl-2-(9Z-octadecenoyl)-sn-glycero-3-phosphate + ADP + H(+) [RHEA:43416]
  1-O-hexadecyl-2-(9Z-octadecenoyl)-sn-glycerol + ATP = 1-O-hexadecyl-2-(9Z-octadecenoyl)-sn-glycero-3-phosphate + ADP + H(+) [RHEA:40407]
  1-hexadecanoyl-2-(5Z,8Z,11Z,14Z-eicosatetraenoyl)-sn-glycerol + ATP = 1-hexadecanoyl-2-(5Z,8Z,11Z,14Z-eicosatetraenoyl)-sn-glycero-3-phosphate + ADP + H(+) [RHEA:40335]
  1-eicosanoyl-2-(5Z,8Z,11Z,14Z)-eicosatetraenoyl-sn-glycerol + ATP = 1-eicosanoyl-2-(5Z,8Z,11Z,14Z)-eicosatetraenoyl-sn-glycero-3-phosphate + ADP + H(+) [RHEA:40331]
  1,2-di-(5Z,8Z,11Z,14Z)-eicosatetraenoyl-sn-glycerol + ATP = 1,2-di-(5Z,8Z,11Z,14Z)-eicosatetraenoyl-sn-glycero-3-phosphate + ADP + H(+) [RHEA:40351]
  1-octadecanoyl-2-(9Z-octadecenoyl)-sn-glycerol + ATP = 1-octadecanoyl-2-(9Z-octadecenoyl)-sn-glycero-3-phosphate + ADP + H(+) [RHEA:43424]
  1-octadecanoyl-2-(4Z,7Z,10Z,13Z,16Z,19Z-docosahexaenoyl)-sn-glycerol + ATP = 1-octadecanoyl-2-(4Z,7Z,10Z,13Z,16Z,19Z-docosahexaenoyl)-sn-glycero-3-phosphate + ADP + H(+) [RHEA:40359]
  1-(9Z-octadecenoyl)-2-hexadecanoyl-sn-glycerol + ATP = 1-(9Z)-octadecenoyl-2-hexadecanoyl-sn-glycero-3-phosphate + ADP + H(+) [RHEA:43420]
  1,2-ditetradecanoyl-sn-glycerol + ATP = 1,2-ditetradecanoyl-sn-glycero-3-phosphate + ADP + H(+) [RHEA:43444]
Member: diacylglycerol kinase (ATP) (EC 2.7.1.107). Genes: DGKE (A0A8C4MDB1)
  a 1,2-diacyl-sn-glycerol + ATP = a 1,2-diacyl-sn-glycero-3-phosphate + ADP + H(+) [RHEA:10272]
  1,2-di-(9Z-octadecenoyl)-sn-glycerol + ATP = 1,2-di-(9Z-octadecenoyl)-sn-glycero-3-phosphate + ADP + H(+) [RHEA:40327]
  1-octadecanoyl-2-(9Z,12Z)-octadecadienoyl-sn-glycerol + ATP = 1-octadecanoyl-2-(9Z,12Z-octadecadienoyl)-sn-glycero-3-phosphate + ADP + H(+) [RHEA:40339]
  1-hexadecanoyl-2-(5Z,8Z,11Z,14Z-eicosatetraenoyl)-sn-glycerol + ATP = 1-hexadecanoyl-2-(5Z,8Z,11Z,14Z-eicosatetraenoyl)-sn-glycero-3-phosphate + ADP + H(+) [RHEA:40335]
  1,2-di-(5Z,8Z,11Z,14Z)-eicosatetraenoyl-sn-glycerol + ATP = 1,2-di-(5Z,8Z,11Z,14Z)-eicosatetraenoyl-sn-glycero-3-phosphate + ADP + H(+) [RHEA:40351]
  1-eicosanoyl-2-(5Z,8Z,11Z,14Z)-eicosatetraenoyl-sn-glycerol + ATP = 1-eicosanoyl-2-(5Z,8Z,11Z,14Z)-eicosatetraenoyl-sn-glycero-3-phosphate + ADP + H(+) [RHEA:40331]
  1,2-di-(9Z,12Z-octadecadienoyl)-sn-glycerol + ATP = 1,2-di-(9Z,12Z-octadecadienoyl)-sn-glycero-3-phosphate + ADP + H(+) [RHEA:40355]
Member: diacylglycerol kinase (ATP) (EC 2.7.1.107); ceramide kinase (EC 2.7.1.138); acylglycerol kinase (EC 2.7.1.94). Genes: AGK (A0A8C4LP57)
  a 1,2-diacyl-sn-glycerol + ATP = a 1,2-diacyl-sn-glycero-3-phosphate + ADP + H(+) [RHEA:10272]
  1,2-di-(9Z-octadecenoyl)-sn-glycerol + ATP = 1,2-di-(9Z-octadecenoyl)-sn-glycero-3-phosphate + ADP + H(+) [RHEA:40327]
  1-hexadecanoyl-sn-glycerol + ATP = 1-hexadecanoyl-sn-glycero-3-phosphate + ADP + H(+) [RHEA:43308]
  N-(hexanoyl)sphing-4-enine + ATP = N-hexanoylsphing-4-enine 1-phosphate + ADP + H(+) [RHEA:43312]
  2-(5Z,8Z,11Z,14Z-eicosatetraenoyl)-glycerol + ATP = 2-(5Z,8Z,11Z,14Z-eicosatetraenoyl)-sn-glycero-3-phosphate + ADP + H(+) [RHEA:43316]
  a 1-acyl-sn-glycerol + ATP = a 1-acyl-sn-glycero-3-phosphate + ADP + H(+) [RHEA:33747]
  1-(5Z,8Z,11Z,14Z-eicosatetraenoyl)-sn-glycerol + ATP = 1-(5Z,8Z,11Z,14Z-eicosatetraenoyl)-sn-glycero-3-phosphate + ADP + H(+) [RHEA:43328]
  1-(9Z-octadecenoyl)-sn-glycerol + ATP = 1-(9Z-octadecenoyl)-sn-glycero-3-phosphate + ADP + H(+) [RHEA:41079]
  an N-acylsphing-4-enine + ATP = an N-acylsphing-4-enine 1-phosphate + ADP + H(+) [RHEA:17929]
  a 2-acylglycerol + ATP = a 2-acyl-sn-glycerol 3-phosphate + ADP + H(+) [RHEA:39847]
  a monoacylglycerol + ATP = a monoacyl-sn-glycero-3-phosphate + ADP + H(+) [RHEA:19293]
Member: retinol O-fatty-acyltransferase (EC 2.3.1.76); diacylglycerol O-acyltransferase (EC 2.3.1.20). Genes: DGAT1 (A0A8C4PLW3)
  2-(9Z-octadecenoyl)-glycerol + hexadecanoyl-CoA = 1-hexadecanoyl-2-(9Z-octadecenoyl)-sn-glycerol + CoA [RHEA:38071]
  all-trans-retinol + an acyl-CoA = an all-trans-retinyl ester + CoA [RHEA:11488]
  hexadecane-1,2-diol + 2 hexadecanoyl-CoA = 1,2-O,O-dihexadecanoyl-1,2-hexadecanediol + 2 CoA [RHEA:38211]
  hexadecane-1,2-diol + hexadecanoyl-CoA = 2-hydroxyhexadecyl hexadecanoate + CoA [RHEA:38171]
  hexadecan-1-ol + hexadecanoyl-CoA = hexadecyl hexadecanoate + CoA [RHEA:38167]
  1,2-di-(9Z-octadecenoyl)-sn-glycerol + (9Z)-octadecenoyl-CoA = 1,2,3-tri-(9Z-octadecenoyl)-glycerol + CoA [RHEA:38219]
  1-O-(9Z-octadecenyl)-glycerol + (9Z)-octadecenoyl-CoA = 1-O-(9Z-octadecyl)-3-(9Z-octadecenoyl)-glycerol + CoA [RHEA:55340]
  1,2-di-(9Z-octadecenoyl)-glycerol + (9Z)-octadecenoate + H(+) = 1,2,3-tri-(9Z-octadecenoyl)-glycerol + H2O [RHEA:38379]
  1,3-di-(9Z-octadecenoyl)-glycerol + (9Z)-octadecenoyl-CoA = 1,2,3-tri-(9Z-octadecenoyl)-glycerol + CoA [RHEA:38435]
  2-(9Z-octadecenoyl)-glycerol + (9Z)-octadecenoyl-CoA = 1,2-di-(9Z-octadecenoyl)-sn-glycerol + CoA [RHEA:37911]
  1-(9Z-octadecenoyl)-glycerol + (9Z)-octadecenoyl-CoA = 1,2-di-(9Z-octadecenoyl)-glycerol + CoA [RHEA:37915]
  an acyl-CoA + a 1,2-diacyl-sn-glycerol = a triacyl-sn-glycerol + CoA [RHEA:10868]
  all-trans-retinol + hexadecanoyl-CoA = all-trans-retinyl hexadecanoate + CoA [RHEA:38175]
  1-O-(9Z-octadecyl)-3-(9Z-octadecenoyl)-glycerol + (9Z)-octadecenoyl-CoA = 1-O-(9Z-octadecenyl)-2,3-di-(9Z-octadecenoyl)glycerol + CoA [RHEA:55344]
  1-octadecanoyl-2-(5Z,8Z,11Z,14Z-eicosatetraenoyl)-sn-glycerol + (9Z)-octadecenoyl-CoA = 1-octadecanoyl-2-(5Z,8Z,11Z,14Z)-eicosatetraenoyl-3-(9Z)-octadecenoyl-sn-glycerol + CoA [RHEA:38307]
  1,2-di-(9Z-octadecenoyl)-sn-glycerol + hexadecanoyl-CoA = 1,2-di-(9Z)-octadecenoyl-3-hexadecanoyl-sn-glycerol + CoA [RHEA:38163]
  2,3-di-(9Z)-octadecenoyl-sn-glycerol + (9Z)-octadecenoyl-CoA = 1,2,3-tri-(9Z-octadecenoyl)-glycerol + CoA [RHEA:38439]
  13-cis-retinol + hexadecanoyl-CoA = 13-cis-retinyl hexadecanoate + CoA [RHEA:55296]
Member: diacylglycerol kinase (ATP) (EC 2.7.1.107). Genes: DGKH (A0A8C4MCT1)
  1,2-di-(9Z-octadecenoyl)-sn-glycerol + ATP = 1,2-di-(9Z-octadecenoyl)-sn-glycero-3-phosphate + ADP + H(+) [RHEA:40327]
  a 1,2-diacyl-sn-glycerol + ATP = a 1,2-diacyl-sn-glycero-3-phosphate + ADP + H(+) [RHEA:10272]
Member: diacylglycerol kinase (ATP) (EC 2.7.1.107); alkylglycerol kinase (EC 2.7.1.93). Genes: DGKA (A0A8C4PGD7)
  1,2-di-(9Z-octadecenoyl)-sn-glycerol + ATP = 1,2-di-(9Z-octadecenoyl)-sn-glycero-3-phosphate + ADP + H(+) [RHEA:40327]
  a 1,2-diacyl-sn-glycerol + ATP = a 1,2-diacyl-sn-glycero-3-phosphate + ADP + H(+) [RHEA:10272]
  1-octadecanoyl-2-(5Z,8Z,11Z,14Z-eicosatetraenoyl)-sn-glycerol + ATP = 1-octadecanoyl-2-(5Z,8Z,11Z,14Z-eicosatetraenoyl)-sn-glycero-3-phosphate + ADP + H(+) [RHEA:40323]
  1,2-didecanoyl-sn-glycerol + ATP = 1,2-didecanoyl-sn-glycero-3-phosphate + ADP + H(+) [RHEA:43428]
  1-O-hexadecyl-sn-glycerol + ATP = 1-O-hexadecyl-sn-glycero-3-phosphate + ADP + H(+) [RHEA:41672]
  1-O-hexadecyl-2-acetyl-sn-glycerol + ATP = 1-O-hexadecyl-2-acetyl-sn-glycero-3-phosphate + ADP + H(+) [RHEA:41676]
  a 1-O-alkyl-sn-glycerol + ATP = a 1-O-alkyl-sn-glycero-3-phosphate + ADP + H(+) [RHEA:16937]
  1-O-alkyl-2-acyl-sn-glycerol + ATP = 1-O-alkyl-2-acyl-sn-glycero-3-phosphate + ADP + H(+) [RHEA:44072]
  1-O-hexadecyl-2-(9Z-octadecenoyl)-sn-glycerol + ATP = 1-O-hexadecyl-2-(9Z-octadecenoyl)-sn-glycero-3-phosphate + ADP + H(+) [RHEA:40407]
  1-O-hexadecyl-2-(5Z,8Z,11Z,14Z-eicosatetraenoyl)-sn-glycerol + ATP = 1-O-hexadecyl-2-(5Z,8Z,11Z,14Z-eicosatetraenoyl)-sn-glycero-3-phosphate + ADP + H(+) [RHEA:40403]
  1-hexadecanoyl-2-(9Z-octadecenoyl)-sn-glycerol + ATP = 1-hexadecanoyl-2-(9Z-octadecenoyl)-sn-glycero-3-phosphate + ADP + H(+) [RHEA:43416]
  2-(9Z-octadecenoyl)-glycerol + ATP = 2-(9Z-octadecenoyl)-sn-glycero-3-phosphate + ADP + H(+) [RHEA:63328]
  1,2-dihexadecanoyl-sn-glycerol + ATP = 1,2-dihexadecanoyl-sn-glycero-3-phosphate + ADP + H(+) [RHEA:63324]
Other members. Genes: DGAT1 (A0A8C4LZV0)

Pathway: glycerolipid metabolism (lipid metabolism) in Equus asinus.
